Methionine biosynthesis in Hathewaya histolytica NCTC503

Genome GCF_901482605.1 (Clostridia); 2 of 10 orthologous groups present.

- MetC, Cystathionine gamma-synthase (COG0626; EC 2.5.1.48): FGL08_RS03900 (WP_138209529.1, 387 aa), FGL08_RS10295 (WP_138210708.1, 379 aa)
- MetK, S-adenosylmethionine synthetase (COG0192; EC 2.5.1.6): FGL08_RS10770 (WP_138210793.1, 391 aa)
Not found in this genome: ThrA (COG0460), MetA (COG1897), MET2 (COG2021), MET17 (COG2873), MetE (COG0620), MetH1 (COG0646), MetH2 (COG1410), MetK2 (COG1812)
